Propanoate degradation in Kineococcus rhizosphaerae

Class: Organic acid metabolism. Proteins placed by automatic annotation (unreviewed entries).

Member: aconitate hydratase (EC 4.2.1.3). Genes: CLV37_101628 (A0A2T0RB51)
  citrate = D-threo-isocitrate [RHEA:10336]
Member: methylisocitrate lyase (EC 4.1.3.30). Genes: CLV37_11158 (A0A2T0QZJ2)
  (2S,3R)-3-hydroxybutane-1,2,3-tricarboxylate = pyruvate + succinate [RHEA:16809]
Member: 3-isopropylmalate dehydratase (EC 4.2.1.33). Genes: leuC (CLV37_102327, A0A2T0R8B8)
  (2R,3S)-3-isopropylmalate = (2S)-2-isopropylmalate [RHEA:32287]
